Organism: Paracoccus tibetensis. Proteins placed by automatic annotation (unreviewed entries).

Sub-pathway: 2-hydroxy-3-oxosuccinate from L-tartrate
Step 1 of 1: tartrate dehydrogenase (EC 1.1.1.93); tartrate decarboxylase (EC 4.1.1.73); D-malate dehydrogenase (decarboxylating) (EC 1.1.1.83). Genes: SAMN05660710_03634 (A0A1G5K1W3)
  (2R,3R)-tartrate + NAD(+) = 2-hydroxy-3-oxosuccinate + NADH + H(+) [RHEA:15209]
  tartrate + NAD(+) = 2-hydroxy-3-oxosuccinate + NADH + H(+) [RHEA:18853]
  (2R,3S)-tartrate + NAD(+) = 2-hydroxy-3-oxosuccinate + NADH + H(+) [RHEA:16457]
  (2R,3R)-tartrate + H(+) = (R)-glycerate + CO2 [RHEA:13317]
  (R)-malate + NAD(+) = pyruvate + CO2 + NADH [RHEA:18365]

Pathway: tartrate degradation (carbohydrate acid metabolism) in Paracoccus tibetensis.
